Pathway: RNA degradation - Blautia argi
KEGG pathway blau03018
Organism: Blautia argi (Prokaryotes > Bacteria > Clostridia > Blautia)
Derived from the reference map by orthology, which does not show that the pathway is active here.
Class: Genetic Information Processing > Folding, sorting and degradation

## Genes
- DQQ01_06255: phosphopyruvate hydratase [K01689; EC 4.2.1.11]
- DQQ01_05655: polyribonucleotide nucleotidyltransferase [K00962; EC 2.7.7.8]
- DQQ01_06740: ATP-dependent helicase [K05592; EC 5.6.2.7]
- recQ (DQQ01_14580): DNA helicase RecQ [K03654; EC 5.6.2.4]
- DQQ01_13445: transcription termination factor Rho [K03628]
- rny (DQQ01_06140): ribonuclease Y [K18682; EC 3.1.-.-]
- DQQ01_12210: ribonuclease J [K12574; EC 3.1.-.-]
- pfkA (DQQ01_01060): 6-phosphofructokinase [K00850; EC 2.7.1.11]
- DQQ01_12270: molecular chaperone DnaK [K04043]
- groL (DQQ01_12155): chaperonin GroEL [K04077; EC 5.6.1.7]
- DQQ01_05535: RNA degradosome polyphosphate kinase [K00937; EC 2.7.4.1]
